Hydrogen sulfide biosynthesis in Absidia repens

Class: Sulfur metabolism. Proteins placed by automatic annotation (unreviewed entries).

Sub-pathway: sulfite from sulfate
Step 1 of 3: sulfate adenylyltransferase (EC 2.7.7.4); adenylyl-sulfate kinase (EC 2.7.1.25). Genes: MET3 (BCR42DRAFT_423799, A0A1X2I582), MET3 (BCR42DRAFT_483539, A0A1X2IAA0)
  sulfate + ATP + H(+) = adenosine 5'-phosphosulfate + diphosphate [RHEA:18133]
  adenosine 5'-phosphosulfate + ATP = 3'-phosphoadenylyl sulfate + ADP + H(+) [RHEA:24152]
Step 2 of 3: adenylyl-sulfate kinase (EC 2.7.1.25). Genes: BCR42DRAFT_403069 (A0A1X2IYW2)
  adenosine 5'-phosphosulfate + ATP = 3'-phosphoadenylyl sulfate + ADP + H(+) [RHEA:24152]
